Organism: Paenibacillus protaetiae. Proteins placed by automatic annotation (unreviewed entries).

Member: thymidylate synthase (EC 2.1.1.45). Genes: thyA (ET464_06065, A0A4P6EWB5)
  dUMP + (6R)-5,10-methylene-5,6,7,8-tetrahydrofolate = 7,8-dihydrofolate + dTMP [RHEA:12104]

Pathway: dTTP biosynthesis (pyrimidine metabolism) in Paenibacillus protaetiae.
